FAD biosynthesis in Streptosporangium sandarakinum

Class: Cofactor biosynthesis. Proteins placed by automatic annotation (unreviewed entries).

Sub-pathway: FAD from FMN
Step 1 of 1: FAD synthase (EC 2.7.7.2); riboflavin kinase (EC 2.7.1.26). Genes: HDA43_001413 (A0A852UW02)
  FMN + ATP + H(+) = FAD + diphosphate [RHEA:17237]
  riboflavin + ATP = FMN + ADP + H(+) [RHEA:14357]
